AMP biosynthesis via salvage pathway in Vagococcus entomophilus

Class: Purine metabolism. Proteins placed by automatic annotation (unreviewed entries).

Sub-pathway: AMP from ADP
Step 1 of 1: adenylate kinase (EC 2.7.4.3). Genes: adk (CBF30_11020, A0A430AFA5)
  AMP + ATP = 2 ADP [RHEA:12973]

Sub-pathway: AMP from adenine
Step 1 of 1: adenine phosphoribosyltransferase (EC 2.4.2.7). Genes: apt (CBF30_01720, A0A430AJ20)
  AMP + diphosphate = 5-phospho-alpha-D-ribose 1-diphosphate + adenine [RHEA:16609]
